Phytohormone action > auxin > conjugation and degradation > indole-3-acetic acid-amido synthetase
Elaeis guineensis, MapMan bin assignment (PLAZA 5.0)

Identifier: 11.2.3.1
Parent bin: Phytohormone action > auxin > conjugation and degradation

Genes assigned to this bin (4):
p5.00_sc00410_p0023, p5.00_sc00160_p0022, p5.00_sc00174_p0029, p5.00_sc00372_p0001
